A KEGG organism pathway
Organism: Allochromatium vinosum (Prokaryotes > Bacteria > other Gammaproteobacteria > Allochromatium)
Derived from the reference map by orthology, which does not show that the pathway is active here.

[Interactions and regulation (reference wiring, genes placed by orthology)]
- beta-Lactam antibiotics inhibits Alvin_2125 [mrcA], Alvin_2861 [mrdA], Alvin_0128 [ftsI] and the complex of Alvin_0257 [acrB] group (Alvin_0257 [acrB], Alvin_0586 [acrB], Alvin_1763 [acrB], Alvin_1852 [acrB], Alvin_2517 [acrB], Alvin_2824 [acrB], Alvin_0946 [adeB]) + Alvin_0256 [acrA] group (Alvin_0256 [acrA], Alvin_0587 [acrA], Alvin_1764 [acrA], Alvin_1853 [acrA], Alvin_2516 [acrA], Alvin_2825 [acrA], Alvin_0945 [adeA]) + Alvin_2134 [tolC].
- beta-Lactam antibiotics indirectly activates Alvin_2217 [ampG].
- Alvin_2217 [ampG] indirectly activates Alvin_0490 [nagZ].
- Alvin_0943 [adeS] indirectly activates Alvin_0945 [adeA] and Alvin_0946 [adeB].
- Alvin_0944 [adeR] indirectly activates Alvin_0945 [adeA] and Alvin_0946 [adeB].

[Genes]
- Alvin_2217: major facilitator superfamily MFS_1 [K08218]
- Alvin_0490: glycoside hydrolase family 3 domain protein [K01207; EC 3.2.1.52]
- Alvin_0256: efflux transporter, RND family, MFP subunit [K03585]
- Alvin_0587: efflux transporter, RND family, MFP subunit [K03585]
- Alvin_1764: efflux transporter, RND family, MFP subunit [K03585]
- Alvin_1853: efflux transporter, RND family, MFP subunit [K03585]
- Alvin_2516: efflux transporter, RND family, MFP subunit [K03585]
- Alvin_2825: efflux transporter, RND family, MFP subunit [K03585]
- Alvin_0257: transporter, hydrophobe/amphiphile efflux-1 (HAE1) family [K18138]
- Alvin_0586: acriflavin resistance protein [K18138]
- Alvin_1763: acriflavin resistance protein [K18138]
- Alvin_1852: acriflavin resistance protein [K18138]
- Alvin_2517: acriflavin resistance protein [K18138]
- Alvin_2824: transporter, hydrophobe/amphiphile efflux-1 (HAE1) family [K18138]
- Alvin_0943: integral membrane sensor signal transduction histidine kinase [K18143; EC 2.7.13.3]
- Alvin_0944: two component transcriptional regulator, winged helix family [K18144]
- Alvin_0945: efflux transporter, RND family, MFP subunit [K18145]
- Alvin_0946: transporter, hydrophobe/amphiphile efflux-1 (HAE1) family [K18146]
- Alvin_2134: type I secretion outer membrane protein, TolC family [K12340]
- Alvin_2125: penicillin-binding protein, 1A family [K05366; EC 2.4.99.28, 3.4.16.4]
- Alvin_2861: penicillin-binding protein 2 [K05515; EC 3.4.16.4]
- Alvin_0128: Peptidoglycan glycosyltransferase [K03587; EC 3.4.16.4]

The pathway described above: beta-Lactam resistance - Allochromatium vinosum
KEGG pathway alv01501
Class: Human Diseases > Drug resistance: antimicrobial

The beta-lactam antibiotics are the most widely used group of antibiotics, which exert their effect by interfering with the structural crosslinking of peptidoglycans in bacterial cell walls. Over the past decades, a rapid increase in the number of beta-lactam-resistant clinical isolates is observed. Bacterial resistance to beta-lactam antibiotics can be achieved by any of the following strategies: producing inactivating enzymes called beta-lactamases, altering the beta-lactam targets of penicillin-binding proteins (PBPs), reducing transport of beta-lactams into the periplasmic space via changes in porins, and using the mechanisms for exclusion of beta-lactams by way of efflux pumps. Resistance may result from intrinsic properties of organisms, through gene mutations, and through plasmid- and transposon-specified genes.

[Modules complete in this genome]
- Multidrug resistance, efflux pump AdeABC (M00649)
